Carbohydrate-active enzymes of one genome, by CAZy family (locus or protein name [GenBank protein]).
Glycoside Hydrolases (GH) in 33 proteins; GlycosylTransferases (GT) in 41 proteins; Polysaccharide Lyases (PL) in 2 proteins; Carbohydrate Esterases (CE) in 5 proteins; Carbohydrate-Binding Modules (CBM) in 6 proteins

GH3
  PSH85_07010 (BglX) [WLI25464.1]
  PSH85_07790 (NagZ) [WLI25605.1]
GH13
  PSH85_12340 (TreS) [WLI26450.1]
  PSH85_22925 (TreC) [WLI23136.1]
  PSH85_12335 [WLI26449.1]
  PSH85_13920 (TreS) [WLI21488.1]
GH15
  PSH85_09685 [WLI25952.1]
GH17
  PSH85_08840 [WLI25807.1]
GH17+GT2
  PSH85_06340 [WLI25338.1]
GH19
  PSH85_05785 [WLI25232.1]
GH23
  PSH85_07725 [WLI25592.1]
  PSH85_22905 (MltF) [WLI23132.1]
  PSH85_20830 [WLI22755.1]
  PSH85_08340 [WLI25709.1]
GH23+CBM50+CBM50
  PSH85_11750 [WLI26338.1]
GH24
  PSH85_05980 [WLI25270.1]
GH39
  PSH85_09605 [WLI25938.1]
GH50
  PSH85_06695 [WLI25406.1]
GH77
  PSH85_14100 (MalQ) [WLI21522.1]
GH102
  PSH85_26280 [WLI23752.1]
GH103
  PSH85_24610 (MltB) [WLI23446.1]
  PSH85_24575 [WLI23440.1]
GH166+CE21
  PSH85_01405 [WLI24403.1]
GH186
  PSH85_01780 [WLI24474.1]
  PSH85_06100 [WLI25293.1]
GHnc
  PSH85_10115 [WLI26033.1]
  PSH85_15165 [WLI21714.1]
  PSH85_21305 (MltG) [WLI22844.1]
  PSH85_24605 [WLI23445.1]
GT2
  PSH85_14135 [WLI21528.1]
  PSH85_02075 [WLI24531.1]
  PSH85_20505 [WLI22699.1]
  PSH85_02275 [WLI24570.1]
  PSH85_08195 [WLI25682.1]
  PSH85_09625 [WLI25942.1]
  PSH85_13415 (ArnC) [WLI26648.1]
  PSH85_00770 (PgaC) [WLI24284.1]
  PSH85_08185 [WLI25680.1]
  PSH85_04830 (Alg8) [WLI25049.1]
GT2+GT2
  PSH85_20470 [WLI22694.1]
GT2+GT2+GTnc
  PSH85_20155 [WLI22635.1]
GT4
  PSH85_23400 [WLI23223.1]
  PSH85_01430 (PelF) [WLI24408.1]
  PSH85_08165 [WLI25676.1]
  PSH85_09595 [WLI25936.1]
  PSH85_02270 [WLI24569.1]
  PSH85_09610 [WLI25939.1]
  PSH85_02220 [WLI24559.1]
  PSH85_09600 [WLI25937.1]
GT5
  PSH85_14090 (GlgA) [WLI21520.1]
GT9
  PSH85_02215 (WaaC) [WLI24558.1]
  PSH85_02210 (WaaF) [WLI24557.1]
GT19
  PSH85_06455 (LpxB) [WLI25360.1]
GT28
  PSH85_04630 (MurG) [WLI25010.1]
GT30
  PSH85_02325 (WaaA) [WLI24580.1]
GT35
  PSH85_01665 [WLI24451.1]
GT51
  PSH85_28230 (PbpC) [WLI24118.1]
  PSH85_26575 (MtgA) [WLI23807.1]
  PSH85_23730 (MrcB) [WLI23283.1]
  PSH85_02995 (PbpC) [WLI26750.1]
  PSH85_01945 [WLI24506.1]
GT83
  PSH85_13430 (ArnT) [WLI26651.1]
  PSH85_17855 (ArnT) [WLI22221.1]
GT104
  PSH85_08460 (EarP) [WLI25733.1]
GT119
  PSH85_04625 (FtsW) [WLI25009.1]
GT121
  PSH85_02280 [WLI24571.1]
GTnc
  PSH85_12265 [WLI26437.1]
  PSH85_08180 [WLI25679.1]
PL5
  PSH85_04800 [WLI25044.1]
PL7
  PSH85_26215 [WLI23740.1]
CE4
  PSH85_19465 (PuuE) [WLI22511.1]
CE4+GH153
  PSH85_00765 (PgaB) [WLI24283.1]
CE9
  PSH85_22865 (NagA) [WLI23128.1]
CE11
  PSH85_04660 (LpxC) [WLI25016.1]
CBM48+GH13
  PSH85_14095 (TreZ) [WLI21521.1]
  PSH85_12345 (GlgB) [WLI26451.1]
  PSH85_14115 (GlgX) [WLI21524.1]
CBM50
  PSH85_06540 [WLI25375.1]
  PSH85_02455 [WLI24605.1]

Together, these records describe Pseudomonas simiae FP689.